Cobalamin transport and metabolism - Novosphingobium aromaticivorans
KEGG pathway nar04980
Organism: Novosphingobium aromaticivorans (Prokaryotes > Bacteria > Alphaproteobacteria > Novosphingobium)
Projected from a reference pathway through KEGG orthologs, so not all of it need apply to this organism.
Class: Organismal Systems > Digestive system

Interactions and regulation (reference wiring, genes placed by orthology):
Saro_0553 [MMAB] activates Cob(II)alamin by binding.
Cobamide coenzyme activates Saro_0811 [MUT].

Genes:
Saro_0553: ATP:cob(I)alamin adenosyltransferase [K00798; EC 2.5.1.17]
Saro_0811: methylmalonyl-CoA mutase [K01847; EC 5.4.99.2]
Saro_3207: methionine synthase (B12-dependent) [K00548; EC 2.1.1.13]
Saro_3206: methionine synthase (B12-dependent) [K00548; EC 2.1.1.13]
